Pathway: Tyrosine metabolism - Chryseobacterium cucumeris
KEGG pathway ccuc00350
Organism: Chryseobacterium cucumeris (Prokaryotes > Bacteria > Bacteroidota > Chryseobacterium)
The steps and any description are KEGG's general ones. This genome's genes are matched to them by orthology.
Only part of this genome's gene assignments is listed here.
Class: Metabolism > Amino acid metabolism

Reactions
* L-Tyrosine <=> 3-(4-Hydroxyphenyl)pyruvate. L-Tyrosine + 2-Oxoglutarate <=> 3-(4-Hydroxyphenyl)pyruvate + L-Glutamate (R00734, EC 2.6.1.1, 2.6.1.9). Catalysed by aspartate aminotransferase: JNG87_06760; histidinol-phosphate aminotransferase: hisC (JNG87_18100).
* 4-Fumarylacetoacetate => Acetoacetate + Fumarate. Acetoacetate + Fumarate <=> 4-Fumarylacetoacetate + H2O (R01364, EC 3.7.1.2). Catalysed by fumarylacetoacetase: fahA (JNG87_08300).
* 3,4-Dihydroxyphenylethyleneglycol <=> 3,4-Dihydroxymandelaldehyde. 3,4-Dihydroxyphenylethyleneglycol + NAD+ <=> 3,4-Dihydroxymandelaldehyde + NADH + H+ (R04880, EC 1.1.1.1). Catalysed by alcohol dehydrogenase, propanol-preferring: adhP (JNG87_13685).
